Sulfur relay system - Paraburkholderia hospita
KEGG pathway phs04122
Organism: Paraburkholderia hospita (Prokaryotes > Bacteria > Betaproteobacteria > Paraburkholderia)
Genes are placed on KEGG's reference pathway by orthology. The organism may not use every step.
Class: Genetic Information Processing > Folding, sorting and degradation

Ubiquitin and ubiquitin-like proteins (Ubls) are signalling messengers that control many cellular functions, such as cell proliferation, apoptosis, and DNA repair. It is suggested that Ub-protein modification evolved from prokaryotic sulfurtransfer systems. Molybdenum cofactor (Moco) and thiamin are sulfur-containing cofactors whose biosynthesis includes a key sulfur transfer step that uses unique sulfur carrier proteins, MoaD and ThiS. Ubiquitin, MoaD, and ThiS are all structurally related proteins whose C-termini are activated through adenylation by homologous E1-like enzymes. s2T biosynthesis may share similar chemistry with Moco and thiamin synthesis. In Saccharomyces cerevisiae, Urm1 and Uba4 function as part of a ubl protein conjugation system, though they have sequence homology to bacterial sulfur-transfer enzymes and the ability to function in sulfur transfer.

Interactions and regulation (reference wiring, genes placed by orthology):
* C2L64_05925 [iscS] activates C2L64_31615 [TST].
* C2L64_05925 [iscS] activates C2L64_05150 [tusA].
* moaD/C2L64_51495 [moaD] binds C2L64_01495 [moeB]/C2L64_44605 [moeZR].
* moaD/C2L64_51495 [moaD] activates C2L64_09210 [MOCS2B].
* C2L64_05925 [iscS] activates C2L64_01495 [moeB]/C2L64_44605 [moeZR].

Genes:
* C2L64_05925: IscS subfamily cysteine desulfurase [K04487; EC 2.8.1.7]
* C2L64_31615: sulfurtransferase [K01011; EC 2.8.1.1, 2.8.1.2]
* C2L64_05150: sulfurtransferase TusA family protein [K04085; EC 2.8.1.-]
* C2L64_15240: tRNA 2-thiouridine(34) synthase MnmA [K00566; EC 2.8.1.13]
* C2L64_09210: molybdopterin synthase catalytic subunit MoaE [K03635; EC 2.8.1.12]
* moaA (C2L64_04530): GTP 3',8-cyclase MoaA [K03639; EC 4.1.99.22]
* moaD (C2L64_09215): molybdopterin converting factor subunit 1 [K03636]
* C2L64_51495: thiamine biosynthesis protein ThiS [K03636]
* C2L64_01495: molybdopterin-synthase adenylyltransferase MoeB [K21029; EC 2.7.7.80]
* C2L64_44605: thiamine biosynthesis protein ThiF [K21147; EC 2.7.7.80, 2.7.7.-, 2.8.1.11, 2.8.1.-]
* moaC (C2L64_02490): cyclic pyranopterin monophosphate synthase MoaC [K03637; EC 4.6.1.17]
* C2L64_04310: molybdopterin adenylyltransferase [K03831; EC 2.7.7.75]
* thiS (C2L64_16500): thiamine biosynthesis protein ThiS [K03154]
